Protoporphyrin-IX biosynthesis in Pavo cristatus

Class: Porphyrin-containing compound metabolism. Proteins placed by automatic annotation (unreviewed entries).

Sub-pathway: 5-aminolevulinate from glycine
Step 1 of 1: 5-aminolevulinate synthase (EC 2.3.1.37). Genes: ENSPSTG00000012379.1 (A0A8C9FKN9)
  succinyl-CoA + glycine + H(+) = 5-aminolevulinate + CO2 + CoA [RHEA:12921]

Sub-pathway: coproporphyrinogen-III from 5-aminolevulinate
Step 1 of 4: porphobilinogen synthase (EC 4.2.1.24). Genes: ENSPSTG00000001878.1 (A0A8C9ELK5)
  2 5-aminolevulinate = porphobilinogen + 2 H2O + H(+) [RHEA:24064]
Step 3 of 4: uroporphyrinogen-III synthase (EC 4.2.1.75). Genes: ENSPSTG00000002226.1 (A0A8C9EMZ7)
  hydroxymethylbilane = uroporphyrinogen III + H2O [RHEA:18965]
Step 4 of 4: uroporphyrinogen decarboxylase (EC 4.1.1.37). Genes: ENSPSTG00000000191.1 (A0A8C9EGG7)
  uroporphyrinogen III + 4 H(+) = coproporphyrinogen III + 4 CO2 [RHEA:19865]
  uroporphyrinogen I + 4 H(+) = coproporphyrinogen I + 4 CO2 [RHEA:31239]

Sub-pathway: protoporphyrinogen-IX from coproporphyrinogen-III (O2 route)
Step 1 of 1: coproporphyrinogen oxidase (EC 1.3.3.3). Genes: ENSPSTG00000017972.1 (A0A8C9LFY8)
  coproporphyrinogen III + O2 + 2 H(+) = protoporphyrinogen IX + 2 CO2 + 2 H2O [RHEA:18257]

Not placed at a step:
Other members. Genes: ENSPSTG00000006684.1 (A0A8C9F329)
